GMP biosynthesis via salvage pathway in Ruegeria intermedia

Class: Purine metabolism. Proteins placed by automatic annotation (unreviewed entries).

Sub-pathway: GMP from guanine
Step 1 of 1: hypoxanthine phosphoribosyltransferase (EC 2.4.2.8); xanthine phosphoribosyltransferase (EC 2.4.2.22). Genes: gpt (SAMN05444279_102107, A0A1M4TC67)
  IMP + diphosphate = hypoxanthine + 5-phospho-alpha-D-ribose 1-diphosphate [RHEA:17973]
  GMP + diphosphate = guanine + 5-phospho-alpha-D-ribose 1-diphosphate [RHEA:25424]
  XMP + diphosphate = xanthine + 5-phospho-alpha-D-ribose 1-diphosphate [RHEA:10800]
